Porphyrin metabolism - Psychromicrobium lacuslunae
KEGG pathway ari00860
Organism: Psychromicrobium lacuslunae (Prokaryotes > Bacteria > Actinomycetota > Psychromicrobium)
Genes are placed on KEGG's reference pathway by orthology. The organism may not use every step.
Class: Metabolism > Metabolism of cofactors and vitamins

Porphyrins are a group of chemical compounds with the backbone ring structure consisting of four linked pyrrole units. Metal complexes of porphyrins, as well as those of corrinoids with the one-carbon shorter ring structure, play important biological roles. They include iron-containing heme, magnesium-containing chlorophyll, nickel-containing coenzyme F430 and cobalt-containing cobamide (such as vitamin B12 coenzyme) as shown in this map.

Heme biosynthesis, plants and bacteria, glutamate => heme (module M00121, partly present)
Step 1: L-Glutamate => L-Glutamyl-tRNA(Glu). tRNA(Glu) + L-Glutamate + ATP <=> L-Glutamyl-tRNA(Glu) + Diphosphate + AMP (R05578, EC 6.1.1.17). Catalysed by glutamyl-tRNA synthetase: UM93_15565, UM93_06460.
Step 2: L-Glutamyl-tRNA(Glu) => (S)-4-Amino-5-oxopentanoate. Reaction R04109. No gene is listed for this step.
Step 3: (S)-4-Amino-5-oxopentanoate => 5-Aminolevulinate. 5-Aminolevulinate <=> (S)-4-Amino-5-oxopentanoate (R02272, EC 5.4.3.8). Catalysed by glutamate-1-semialdehyde 2,1-aminomutase: UM93_08405.
Step 4: 5-Aminolevulinate => Porphobilinogen. 2 5-Aminolevulinate <=> Porphobilinogen + 2 H2O (R00036, EC 4.2.1.24). Catalysed by porphobilinogen synthase: UM93_08415.
Step 5: Porphobilinogen => Hydroxymethylbilane. 4 Porphobilinogen + H2O <=> Hydroxymethylbilane + 4 Ammonia (R00084, EC 2.5.1.61). Catalysed by hydroxymethylbilane synthase: UM93_08425.
Step 6: Hydroxymethylbilane => Uroporphyrinogen III. Reaction R03165. No gene is listed for this step.
Step 7: Uroporphyrinogen III => Coproporphyrinogen III. Reaction R03197. No gene is listed for this step.
Step 8: Coproporphyrinogen III => Protoporphyrinogen IX. Reaction R03220 or R06895. No gene is listed for this step.
Step 9: Protoporphyrinogen IX => Protoporphyrin. Protoporphyrinogen IX + 3 Oxygen <=> Protoporphyrin + 3 Hydrogen peroxide (R03222, EC 1.3.3.4). Catalysed by protoporphyrinogen/coproporphyrinogen III oxidase: UM93_08440.
Step 10: Protoporphyrin => Heme. Protoporphyrin + Fe2+ <=> Heme + 2 H+ (R00310, EC 4.98.1.1). Catalysed by protoporphyrin/coproporphyrin ferrochelatase: UM93_08430.

Siroheme biosynthesis, glutamyl-tRNA => siroheme (module M00846, partly present)
Step 1: L-Glutamyl-tRNA(Glu) => (S)-4-Amino-5-oxopentanoate. Reaction R04109. No gene is listed for this step.
Step 2: (S)-4-Amino-5-oxopentanoate => 5-Aminolevulinate. Reaction R02272 (UM93_08405), as in step 3 of module M00121.
Step 3: 5-Aminolevulinate => Porphobilinogen. Reaction R00036 (UM93_08415), as in step 4 of module M00121.
Step 4: Porphobilinogen => Hydroxymethylbilane. Reaction R00084 (UM93_08425), as in step 5 of module M00121.
Step 5: Hydroxymethylbilane => Uroporphyrinogen III. Reaction R03165. No gene is listed for this step.
Step 6: Uroporphyrinogen III => Precorrin 2. 2 S-Adenosyl-L-methionine + Uroporphyrinogen III <=> 2 S-Adenosyl-L-homocysteine + Precorrin 2 (R03194, EC 2.1.1.107). Catalysed by uroporphyrin-III C-methyltransferase / precorrin-2 dehydrogenase / sirohydrochlorin ferrochelatase: UM93_10665.
Step 7: Precorrin 2 => Sirohydrochlorin. Precorrin 2 + NAD+ <=> Sirohydrochlorin + NADH + H+ (R03947, EC 1.3.1.76). Catalysed by uroporphyrin-III C-methyltransferase / precorrin-2 dehydrogenase / sirohydrochlorin ferrochelatase: UM93_10665.
Step 8: Sirohydrochlorin => Siroheme. Siroheme + 2 H+ <=> Fe2+ + Sirohydrochlorin (R02864, EC 4.99.1.4). Catalysed by uroporphyrin-III C-methyltransferase / precorrin-2 dehydrogenase / sirohydrochlorin ferrochelatase: UM93_10665.

Heme biosynthesis, bacteria, glutamyl-tRNA => coproporphyrin III => heme (module M00926, partly present)
Step 1: L-Glutamyl-tRNA(Glu) => (S)-4-Amino-5-oxopentanoate. Reaction R04109. No gene is listed for this step.
Step 2: (S)-4-Amino-5-oxopentanoate => 5-Aminolevulinate. Reaction R02272 (UM93_08405), as in step 3 of module M00121.
Step 3: 5-Aminolevulinate => Porphobilinogen. Reaction R00036 (UM93_08415), as in step 4 of module M00121.
Step 4: Porphobilinogen => Hydroxymethylbilane. Reaction R00084 (UM93_08425), as in step 5 of module M00121.
Step 5: Hydroxymethylbilane => Uroporphyrinogen III. Reaction R03165. No gene is listed for this step.
Step 6: Uroporphyrinogen III => Coproporphyrinogen III. Reaction R03197. No gene is listed for this step.
Step 7: Coproporphyrinogen III => Coproporphyrin III. Coproporphyrinogen III + 3 Oxygen <=> Coproporphyrin III + 3 Hydrogen peroxide (R04178, EC 1.3.3.15). Catalysed by protoporphyrinogen/coproporphyrinogen III oxidase: UM93_08440.
Step 8: Coproporphyrin III => Fe-coproporphyrin III. Fe-coproporphyrin III + 2 H+ <=> Coproporphyrin III + Fe2+ (R11329, EC 4.99.1.9). Catalysed by protoporphyrin/coproporphyrin ferrochelatase: UM93_08430.
Step 9: Fe-coproporphyrin III => Heme. Reaction R11522. No gene is listed for this step.

Further reactions
* Fe2+ => Fe3+. Oxygen + 4 Fe2+ + 4 H+ <=> 4 Fe3+ + 2 H2O (R00078, EC 1.16.3.1). Catalysed by bacterioferritin B: UM93_11990.
* Heme => Heme O. Heme + H2O + trans,trans-Farnesyl diphosphate <=> Heme O + Diphosphate (R07411, EC 2.5.1.141). Catalysed by heme o synthase: UM93_03950.
* Heme O => Heme A. Heme O + H2O + 2 Acceptor <=> Heme A + 2 Reduced acceptor (R07412, EC 1.17.99.9). Catalysed by heme a synthase: UM93_03955.
